Organism: Rhodocyclus tenuis. Proteins placed by automatic annotation (unreviewed entries).

Sub-pathway: D-alanine from L-alanine
Step 1 of 1: alanine racemase (EC 5.1.1.1). Genes: GGD90_002002 (A0A840GAD5)
  L-alanine = D-alanine [RHEA:20249]

Pathway: D-alanine biosynthesis (amino-acid biosynthesis) in Rhodocyclus tenuis.
